# Alanine, aspartate and glutamate metabolism - Hydrogenobacter thermophilus
KEGG pathway hth00250
Organism: Hydrogenobacter thermophilus (Prokaryotes > Bacteria > Aquificota > Hydrogenobacter)
Projected from a reference pathway through KEGG orthologs, so not all of it need apply to this organism.
Class: Metabolism > Amino acid metabolism

## Reactions
  L-Glutamate <=> Ammonia + 2-Oxoglutarate. L-Glutamate + NADP+ + H2O <=> 2-Oxoglutarate + Ammonia + NADPH + H+ (R00248, EC 1.4.1.13). Catalysed by glutamate synthase (NADPH) large chain: gltS (HTH_0871); glutamate synthase (NADPH) small chain: gltD (HTH_0952).
  L-Glutamine + 2-Oxoglutarate => L-Glutamate. 2 L-Glutamate + NADP+ <=> L-Glutamine + 2-Oxoglutarate + NADPH + H+ (R00114, EC 1.4.1.13). Catalysed by glutamate synthase (NADPH) large chain: gltS; glutamate synthase (NADPH) small chain: gltD.
  L-Glutamate => L-Glutamine. ATP + L-Glutamate + Ammonia <=> ADP + Orthophosphate + L-Glutamine (R00253, EC 6.3.1.2). Catalysed by glutamine synthetase: glnA (HTH_1585).
  L-Glutamine => Ammonia + L-Glutamate. L-Glutamine + H2O <=> L-Glutamate + Ammonia (R00256, EC 3.5.1.2, 6.3.5.5). Catalysed by carbamoyl-phosphate synthase large subunit: carB1 (HTH_0823), carB2 (HTH_1252); carbamoyl-phosphate synthase small subunit: carA (HTH_1256); phosphoribosylformylglycinamidine synthase subunit PurQ / glutaminase: purQ (HTH_0434).
  L-Glutamine => Carbamoyl phosphate. 2 ATP + L-Glutamine + HCO3- + H2O <=> 2 ADP + Orthophosphate + L-Glutamate + Carbamoyl phosphate (R00575, EC 6.3.5.5). Catalysed by carbamoyl-phosphate synthase large subunit: carB1, carB2; carbamoyl-phosphate synthase small subunit: carA.
  L-Glutamine => D-Glucosamine 6-phosphate. L-Glutamine + D-Fructose 6-phosphate <=> L-Glutamate + D-Glucosamine 6-phosphate (R00768, EC 2.6.1.16). Catalysed by glutamine---fructose-6-phosphate transaminase (isomerizing): glmS (HTH_1722).
  L-Glutamine => 5-Phosphoribosylamine. 5-Phosphoribosylamine + Diphosphate + L-Glutamate <=> L-Glutamine + 5-Phospho-alpha-D-ribose 1-diphosphate + H2O (R01072, EC 2.4.2.14). Catalysed by amidophosphoribosyltransferase: purF (HTH_1425).
  L-Aspartate <=> Oxaloacetate. L-Aspartate + 2-Oxoglutarate <=> Oxaloacetate + L-Glutamate (R00355, EC 2.6.1.1). Catalysed by aspartate aminotransferase: amnT1 (HTH_0008).
  L-Aspartate => Oxaloacetate. L-Aspartate + H2O + Oxygen <=> Oxaloacetate + Ammonia + Hydrogen peroxide (R00357, EC 1.4.3.16). Catalysed by L-aspartate oxidase: HTH_0323.
  L-Aspartate => N6-(1,2-Dicarboxyethyl)-AMP. GTP + IMP + L-Aspartate <=> GDP + Orthophosphate + N6-(1,2-Dicarboxyethyl)-AMP (R01135, EC 6.3.4.4). Catalysed by adenylosuccinate synthase: purA (HTH_0419).
  N6-(1,2-Dicarboxyethyl)-AMP => Fumarate. N6-(1,2-Dicarboxyethyl)-AMP <=> Fumarate + AMP (R01083, EC 4.3.2.2). Catalysed by adenylosuccinate lyase: purB (HTH_1423).
  L-Aspartate => N-Carbamoyl-L-aspartate. Carbamoyl phosphate + L-Aspartate <=> Orthophosphate + N-Carbamoyl-L-aspartate (R01397, EC 2.1.3.2). Catalysed by aspartate carbamoyltransferase catalytic subunit: HTH_1751.
  L-Aspartate => N-(L-Arginino)succinate. ATP + L-Citrulline + L-Aspartate <=> AMP + Diphosphate + N-(L-Arginino)succinate (R01954, EC 6.3.4.5). Catalysed by argininosuccinate synthase: argG (HTH_0193).
  N-(L-Arginino)succinate => Fumarate. N-(L-Arginino)succinate <=> Fumarate + L-Arginine (R01086, EC 4.3.2.1). Catalysed by argininosuccinate lyase: argH (HTH_1833).
